# beta-Lactam resistance - Sporosarcina pasteurii
KEGG pathway spae01501
Organism: Sporosarcina pasteurii (Prokaryotes > Bacteria > Bacilli > Sporosarcina)
Derived from the reference map by orthology, which does not show that the pathway is active here.
Only part of this genome's gene assignments is listed here.
Class: Human Diseases > Drug resistance: antimicrobial

[Interactions and regulation (reference wiring, genes placed by orthology)]
* beta-Lactam antibiotics inhibits E2C16_07295 [mrcA], E2C16_03375 [pbp2A] and E2C16_12225 [abcA].

[Genes]
* E2C16_07295: PBP1A family penicillin-binding protein [K05366; EC 2.4.99.28, 3.4.16.4]
* E2C16_03375: PBP1A family penicillin-binding protein [K12555; EC 2.4.99.28, 3.4.16.4]
* E2C16_12225: ABC transporter ATP-binding protein [K18104; EC 7.6.2.2]
